A KEGG organism pathway
Organism: Ruegeria pomeroyi (Prokaryotes > Bacteria > Alphaproteobacteria > Ruegeria)
The steps and any description are KEGG's general ones. This genome's genes are matched to them by orthology.

Genes:
- SPO1240: type I secretion outer membrane protein, TolC family [K12340]
- secD (SPO2321): protein-export membrane protein SecD [K03072]
- secF (SPO2320): protein-export membrane protein SecF [K03074]
- secE (SPO3517): preprotein translocase, SecE subunit [K03073]
- secG (SPO1313): preprotein translocase, SecG subunit [K03075]
- secY (SPO0506): preprotein translocase, SecY subunit [K03076]
- yajC (SPO2322): preprotein translocase, YajC subunit [K03210]
- SPO0532: inner membrane protein YidC, putative [K03217]
- secA (SPO0057): preprotein translocase, SecA subunit [K03070; EC 7.4.2.8]
- SPO2713: SecA DEAD domain protein/helicase, putative [K03070; EC 7.4.2.8]
- ftsY (SPO1339): signal recognition particle-docking protein FtsY [K03110]
- secB (SPO3888): protein-export protein SecB [K03071]
- ffh (SPO3246): signal recognition particle protein [K03106; EC 3.6.5.4]
- SPO2683: twin-arginine translocation protein, TatA/E family [K03116]
- tatB (SPO2682): twin-arginine translocation protein TatB [K03117]
- tatC (SPO2681): twin-arginine translocation protein TatC [K03118]

This pathway is Bacterial secretion system - Ruegeria pomeroyi.
KEGG pathway sil03070
Class: Environmental Information Processing > Membrane transport
